One subsystem of KBase model GCF_000317795.1, a genome-scale metabolic model of Caldisphaera lagunensis DSM 15908: 8 reactions and 7 genes.
The model file names no subsystems; reactions are grouped by the subsystem or pathway that their identifiers have in BiGG, VMH, KEGG or MetaCyc, so a group may be only a fragment of its pathway.

1. L-glutamate 5-semialdehyde dehydratase (spontaneous)
   L-Glutamate5-semialdehyde -> H2O + H+ + 1-Pyrroline-5-carboxylate  (cytosol)

2. L-Proline:NADP+ 5-oxidoreductase, EC 1.5.1.2
   NADP + L-Proline <-> NADPH + 2 H+ + 1-Pyrroline-5-carboxylate  (cytosol)
   Genes: proC

3. L-Proline:NAD+ 5-oxidoreductase, EC 1.5.1.2
   NAD + L-Proline <-> NADH + 2 H+ + 1-Pyrroline-5-carboxylate  (cytosol)
   Genes: proC

4. N2-Acetyl-L-ornithine amidohydrolase, EC 3.5.1.14, 3.5.1.16
   H2O + N-Acetylornithine <-> Acetate + Ornithine  (cytosol)
   Genes: CALAG_RS00875 and CALAG_RS03280 and CALAG_RS00590

5. Carbamoyl-phosphate:L-ornithine carbamoyltransferase, EC 2.1.3.3
   Ornithine + Carbamoylphosphate -> Phosphate + H+ + Citrulline  (cytosol)
   Genes: argF

6. L-Ornithine:2-oxo-acid aminotransferase, EC 2.6.1.13
   L-Glutamate + L-Glutamate5-semialdehyde -> 2-Oxoglutarate + Ornithine  (cytosol)

7. L-arginine carboxy-lyase (agmatine-forming), EC 4.1.1.19
   L-Arginine + H+ -> CO2 + Agmatine  (cytosol)

8. Agmatine amidinohydrolase, EC 3.5.3.11
   H2O + Agmatine -> Urea + Putrescine  (cytosol)
   Genes: CALAG_RS00365 and speB

Genes: proC, CALAG_RS00875, CALAG_RS03280, CALAG_RS00590, CALAG_RS00365, speB, argF

Subsystem: Arginine and proline metabolism